Protoporphyrin-IX biosynthesis in Ferrovum myxofaciens

Class: Porphyrin-containing compound metabolism. Proteins placed by automatic annotation (unreviewed entries).

Sub-pathway: 5-aminolevulinate from L-glutamyl-tRNA(Glu)
Step 1 of 2: glutamyl-tRNA reductase (EC 1.2.1.70). Genes: hemA (FEMY_14900, A0A8F3E0Z3)
  (S)-4-amino-5-oxopentanoate + tRNA(Glu) + NADP(+) = L-glutamyl-tRNA(Glu) + NADPH + H(+) [RHEA:12344]
Step 2 of 2: glutamate-1-semialdehyde 2,1-aminomutase (EC 5.4.3.8). Genes: hemL (FEMY_07390, A0A859A9T6)
  (S)-4-amino-5-oxopentanoate = 5-aminolevulinate [RHEA:14265]

Sub-pathway: coproporphyrinogen-III from 5-aminolevulinate
Step 1 of 4: porphobilinogen synthase (EC 4.2.1.24). Genes: hemB (FEMY_07370, A0A149VZQ3)
  2 5-aminolevulinate = porphobilinogen + 2 H2O + H(+) [RHEA:24064]
Step 2 of 4: hydroxymethylbilane synthase (EC 2.5.1.61). Genes: hemC (FEMY_06340, A0A149W082)
  4 porphobilinogen + H2O = hydroxymethylbilane + 4 NH4(+) [RHEA:13185]
Step 3 of 4: uroporphyrinogen-III synthase (EC 4.2.1.75). Genes: hemD (FEMY_06350, A0A859A9U2)
  hydroxymethylbilane = uroporphyrinogen III + H2O [RHEA:18965]
Step 4 of 4: uroporphyrinogen decarboxylase (EC 4.1.1.37). Genes: hemE (FEMY_07310, A0A8F3DVG1)
  uroporphyrinogen III + 4 H(+) = coproporphyrinogen III + 4 CO2 [RHEA:19865]

Sub-pathway: protoporphyrinogen-IX from coproporphyrinogen-III (AdoMet route)
Step 1 of 1: coproporphyrinogen dehydrogenase (EC 1.3.98.3). Genes: hemN_2 (FEMY_06720, A0A149W0X2)
  coproporphyrinogen III + 2 S-adenosyl-L-methionine = protoporphyrinogen IX + 2 5'-deoxyadenosine + 2 L-methionine + 2 CO2 [RHEA:15425]

Sub-pathway: protoporphyrinogen-IX from coproporphyrinogen-III (O2 route)
Step 1 of 1: coproporphyrinogen oxidase (EC 1.3.3.3). Genes: hemF (FEMY_09120, A0A859A8W6)
  coproporphyrinogen III + O2 + 2 H(+) = protoporphyrinogen IX + 2 CO2 + 2 H2O [RHEA:18257]

Sub-pathway: protoporphyrin-IX from protoporphyrinogen-IX
Step 1 of 1. Genes: FEMY_00310 (A0A149W1P0)
  protoporphyrinogen IX + 3 A = protoporphyrin IX + 3 AH2 [RHEA:62000]
